PpGpp biosynthesis in Williamsia sterculiae

Class: Purine metabolism. Proteins placed by automatic annotation (unreviewed entries).

Sub-pathway: ppGpp from GTP
Step 1 of 2: GTP diphosphokinase (EC 2.7.6.5). Genes: SAMN05445060_1303 (A0A1N7EGX2)
  GTP + ATP = guanosine 3'-diphosphate 5'-triphosphate + AMP [RHEA:22088]
